A KEGG organism pathway
Organism: Ferribacterium limneticum (Prokaryotes > Bacteria > Betaproteobacteria > Ferribacterium)
Derived from the reference map by orthology, which does not show that the pathway is active here.

[Interactions and regulation (reference wiring, genes placed by orthology)]
* Key: -> activation, -| inhibition, => induced expression, =| repressed expression, --- binding, -+- dissociation, ..> indirect effect, -/- lost interaction, ... state change.
* KI610_00430 [cpxR]/KI610_18805 [cpxR] => KI610_00210 [amiABC]/KI610_07805 [amiABC]; KI610_11610 [degP]/KI610_11975 [degP]; KI610_18155 [dsbA]
* KI610_07120 [acrA]/KI610_08290 [acrA] --- KI610_07125 [acrB]/KI610_08285 [acrB]
* the complex of KI610_07120 [acrA]/KI610_08290 [acrA] + KI610_07125 [acrB]/KI610_08285 [acrB] --- KI610_16315 [tolC]/KI610_18530 [tolC]
* lpxA -> KDO2-lipid A

[Genes]
* KI610_00430: response regulator transcription factor [K07662]
* KI610_18805: response regulator transcription factor [K07662]
* KI610_00210: N-acetylmuramoyl-L-alanine amidase [K01448; EC 3.5.1.28]
* KI610_07805: N-acetylmuramoyl-L-alanine amidase [K01448; EC 3.5.1.28]
* KI610_11610: DegQ family serine endoprotease [K04771; EC 3.4.21.107]
* KI610_11975: DegQ family serine endoprotease [K04771; EC 3.4.21.107]
* KI610_18155: thiol:disulfide interchange protein DsbA/DsbL [K03673; EC 1.8.4.15]
* KI610_07120: efflux RND transporter periplasmic adaptor subunit [K03585]
* KI610_08290: efflux RND transporter periplasmic adaptor subunit [K03585]
* KI610_07125: efflux RND transporter permease subunit [K18138]
* KI610_08285: multidrug efflux RND transporter permease subunit [K18138]
* KI610_16315: TolC family protein [K12340]
* KI610_18530: TolC family outer membrane protein [K12340]
* lpxA (KI610_12605): acyl-ACP--UDP-N-acetylglucosamine O-acyltransferase [K00677; EC 2.3.1.129]

The pathway described above: Cationic antimicrobial peptide (CAMP) resistance - Ferribacterium limneticum
KEGG pathway fle01503
Class: Human Diseases > Drug resistance: antimicrobial

Cationic antimicrobial peptides (CAMPs) play an important role in host defense against microbial infection and are key components of the innate immune response. These are found among all classes of life ranging from prokaryotes to humans. In addition to the natural peptides, thousands of synthetic variants have been produced. CAMPs weaken the integrity of the bacterial inner and outer membranes and subsequently kill bacterial cells. On the other hand, bacteria have developed a number of mechanisms against CAMPs. These resistance mechanisms include decreased affinity to CAMPs by substitution of anionic cell surface constituents with cationic molecules; biosynthesis and crosslinking of cell envelope components; external trapping mechanisms that bind or neutralize the CAMPs by direct secretion of proteins, or the release of CAMPs binding molecules from the host cell surface; membrane efflux pumps; and production of peptidases.
